Organism: Fraxinus excelsior (European ash)

Inferred computationally, by protein orthology, from the curated rice pathway; names of forms and residue numbers follow that pathway's proteins.

Steps:

Step 1: 2-hydroxyformononetin+NADPH->(-)-vestitone+NADP+
Inputs: 2-hydroxyformononetin + NADPH + H+
Outputs: (-)-vestitone + NADP+
Location: cytosol
Catalysed by: Homologues of isoflavone reductase homolog IRL (LOC_OS01G01650.1), 2'-hydroxyisoflavone reductase activity (EC 1.3.1.45)
Where:
  Homologues of isoflavone reductase homolog IRL (LOC_OS01G01650.1) = any of FRAEX38873_v2_000095710, FRAEX38873_v2_000221380, FRAEX38873_v2_000050020, FRAEX38873_v2_000168590, FRAEX38873_v2_000050010, FRAEX38873_v2_000364750, FRAEX38873_v2_000168580

Genes (7): FRAEX38873_v2_000050010, FRAEX38873_v2_000050020, FRAEX38873_v2_000095710, FRAEX38873_v2_000168580, FRAEX38873_v2_000168590, FRAEX38873_v2_000221380, FRAEX38873_v2_000364750

Name of the pathway: Medicarpin biosynthesis
Plant Reactome R-FEX-1119453; GO: flavonoid phytoalexin biosynthetic process (GO:0009716)

Part of: Secondary metabolism